Gut microbiome atlas model msp_1037: Aminoacyl-tRNA biosynthesis
Organism: unclassified Clostridiales 2 (metagenomic species pangenome msp_1037)
18 reactions.
The model file names no subsystems; reactions are grouped by the subsystem or pathway that their identifiers have in BiGG, VMH, KEGG or MetaCyc, so a group may be only a fragment of its pathway.

- ATP + H+ + L-Tyrosine + tRNA(Tyr) -> PPi + AMP + L-Tyrosyl-tRNA(Tyr) in the cytosol. L-Tyrosine:tRNA(Tyr) ligase (AMP-forming) (EC 6.1.1.1), no gene assigned.
- ATP + L-Alanine + H+ + tRNA(Ala) -> PPi + AMP + L-Alanyl-tRNA in the cytosol. L-Alanine:tRNA(Ala) ligase (AMP-forming) (EC 6.1.1.7), no gene assigned.
- ATP + L-Arginine + H+ + tRNA(Arg) -> PPi + AMP + L-Arginyl-tRNA in the cytosol. L-Arginine:tRNA(Arg) ligase (AMP-forming) (EC 6.1.1.19), no gene assigned.
- ATP + H+ + L-Asparagine + tRNA(Asn) -> PPi + AMP + Asn-tRNA(Asn) in the cytosol. L-Asparagine:tRNA(Asn) ligase (AMP-forming) (EC 6.1.1.22), no gene assigned.
- ATP + H+ + L-Cysteine + tRNA(Cys) -> PPi + AMP + L-Cysteinyl-tRNA(Cys) in the cytosol. L-Cysteine:tRNA(Cys) ligase (AMP-forming) (EC 6.1.1.16), no gene assigned.
- ATP + L-Glutamine + H+ + tRNA(Gln) -> PPi + AMP + Gln-tRNA(Gln) in the cytosol. L-Glutamine:tRNA(Gln) ligase (AMP-forming) (EC 6.1.1.18), no gene assigned.
- ATP + Glycine + H+ + tRNA(Gly) -> PPi + AMP + Glycyl-tRNA(Gly) in the cytosol. Glycine:tRNA(Gly) ligase (AMP-forming) (EC 6.1.1.14), no gene assigned.
- ATP + H+ + L-Histidine + tRNA(His) -> PPi + AMP + L-Histidyl-tRNA(His) in the cytosol. L-Histidine:tRNA(His) ligase (AMP-forming) (EC 6.1.1.21), no gene assigned.
- ATP + H+ + L-Isoleucine + tRNA(Ile) -> PPi + AMP + L-Isoleucyl-tRNA(Ile) in the cytosol. L-Isoleucine:tRNA(Ile) ligase (AMP-forming) (EC 6.1.1.5), no gene assigned.
- ATP + H+ + L-Leucine + tRNA(Leu) -> PPi + AMP + L-Leucyl-tRNA in the cytosol. L-Leucine:tRNA(Leu) ligase (AMP-forming) (EC 6.1.1.4), no gene assigned.
- ATP + L-Methionine + H+ + tRNA(Met) -> PPi + AMP + L-Methionyl-tRNA in the cytosol. L-Methionine:tRNAMet ligase (AMP-forming) (EC 6.1.1.10), no gene assigned.
- ATP + L-Phenylalanine + H+ + tRNA(Phe) -> PPi + AMP + L-Phenylalanyl-tRNA(Phe) in the cytosol. L-Phenylalanine:tRNA(Ala) ligase (AMP-forming) (EC 6.1.1.20), no gene assigned.
- ATP + H+ + L-Proline + tRNA(Pro) -> PPi + AMP + L-Prolyl-tRNA(Pro) in the cytosol. L-Proline:tRNA(Pro) ligase (AMP-forming) (EC 6.1.1.15), no gene assigned.
- ATP + L-Serine + tRNA(Ser) -> PPi + AMP + L-Seryl-tRNA(Ser) in the cytosol. L-Serine:tRNA(Ser) ligase (AMP-forming) (EC 6.1.1.11), no gene assigned.
- ATP + L-Threonine + tRNA(Thr) -> PPi + AMP + L-Threonyl-tRNA(Thr) in the cytosol. L-Threonine:tRNA(Thr) ligase (AMP-forming) (EC 6.1.1.3), no gene assigned.
- ATP + L-Tryptophan + H+ + tRNA(Trp) -> PPi + AMP + L-Tryptophanyl-tRNA(Trp) in the cytosol. L-Tryptophan -tRNA(Trp) ligase (AMP-forming) (EC 6.1.1.2), no gene assigned.
- ATP + H+ + L-Valine + tRNA(Val) -> PPi + AMP + L-Valyl-tRNA(Val) in the cytosol. L-Valine:tRNAVal ligase (AMP-forming) (EC 6.1.1.9), no gene assigned.
- ATP + L-Aspartate + H+ + tRNA(Asp) -> PPi + AMP + L-Aspartyl-tRNA(Asp) in the cytosol. L-Aspartate:tRNA(Asp) ligase (AMP-forming) (EC 6.1.1.12, 6.1.1.23), no gene assigned.